A KEGG organism pathway
Organism: Tauraco erythrolophus (red-crested turaco) (Eukaryotes > Animals > Birds > other Neoaves)
The steps and any description are KEGG's general ones. This genome's genes are matched to them by orthology.
Only part of this genome's gene assignments is listed here.

Interactions and regulation (reference wiring, genes placed by orthology)
PTCH1/PTCH2 inhibits SMO.
GPR161 activates 3',5'-Cyclic AMP.
3',5'-Cyclic AMP activates PRKACB.
PRKACB binds CSNK1A1 group (CSNK1A1, CSNK1G2, CSNK1G1, CSNK1G3, CSNK1D, CSNK1E) and GSK3B.
PRKACB activates GLI1/GLI2/104373287 [GLI3] by phosphorylation.
GLI1/GLI2/104373287 [GLI3] binds SUFU and KIF7.
HHATL inhibits HHAT.
IQCE binds the complex of EFCAB7 + 104384583 [EVC2].
KIF3A activates GLI1/GLI2/104373287 [GLI3].
PTCH1/PTCH2 binds LRP2/BOC/CDON.
MGRN1 inhibits SMO.
MOSMO inhibits SMO.
104384583 [EVC2] binds SMO.
SMO inhibits PRKACB.
GRK2/GRK3 binds CSNK1A1 group.
GRK2/GRK3 activates SMO.
CSNK1A1 group activates SMO by phosphorylation.
GLI1/GLI2/104373287 [GLI3] represses expression of GLI1/GLI2/104373287 [GLI3], PTCH1/PTCH2, HHIP, CCND1 and BCL2.
CUL1 binds BTRC/FBXW11.
The complex of CUL1 + BTRC/FBXW11 ubiquitinates GLI1/GLI2/104373287 [GLI3].
SMURF1/SMURF2 ubiquitinates PTCH1/PTCH2.
The complex of CUL3 + SPOP/SPOPL ubiquitinates SUFU.
CUL3 binds SPOP/SPOPL.
The complex of SPOP/SPOPL + CUL3 ubiquitinates GLI1/GLI2/104373287 [GLI3].
GLI1/GLI2/104373287 [GLI3] induces expression of GLI1/GLI2/104373287 [GLI3], PTCH1/PTCH2, HHIP, CCND1 and BCL2.

Genes
GRK2 (104376114): beta-adrenergic receptor kinase 1 [K00910; EC 2.7.11.15]
GRK3 (104383547): beta-adrenergic receptor kinase 2 [K00910; EC 2.7.11.15]
BCL2 (104384091): apoptosis regulator Bcl-2 [K02161]
GSK3B (104380951): glycogen synthase kinase-3 beta [K03083; EC 2.7.11.26]
CUL1 (104370308): cullin-1 [K03347]
BTRC (104380850): F-box/WD repeat-containing protein 1A [K03362]
FBXW11 (104382848): F-box/WD repeat-containing protein 11 [K03362]
CUL3 (104378924): cullin-3 [K03869]
PRKACB (104370618): cAMP-dependent protein kinase catalytic subunit beta isoform X1 [K04345; EC 2.7.11.11]
CCND1 (104371160): G1/S-specific cyclin-D1 [K04503]
SMURF1 (104372249): E3 ubiquitin-protein ligase SMURF1 [K04678; EC 2.3.2.26]
SMURF2 (104374393): E3 ubiquitin-protein ligase SMURF2 [K04678; EC 2.3.2.26]
PTCH1 (104377161): patched 1 [K06225]
SMO (104383391): smoothened [K06226]
SUFU (104373804): suppressor of fused [K06229]
104373287: LOW QUALITY PROTEIN: transcriptional activator GLI3-like [K06230]
HHIP (104375929): hedgehog interacting protein [K06231]
LRP2 (104377082): low-density lipoprotein receptor-related protein 2 [K06233]
GPR161 (104380900): G protein-coupled receptor 161 [K08439]
CSNK1A1 (104373545): casein kinase I isoform alpha isoform X1 [K08957; EC 2.7.11.1]
CSNK1G2 (104373147): casein kinase I isoform gamma-2-like [K08958; EC 2.7.11.1]
CSNK1G1 (104373282): casein kinase I isoform gamma-1 [K08958; EC 2.7.11.1]
CSNK1G3 (104374468): casein kinase I isoform gamma-3 [K08958; EC 2.7.11.1]
CSNK1D (104383424): casein kinase I isoform delta isoform X1 [K08959; EC 2.7.11.1]
CSNK1E (104376486): casein kinase I isoform epsilon [K08960; EC 2.7.11.1]
KIF3A (104376462): kinesin family member 3A [K10394]
SPOP (104374142): speckle-type POZ protein [K10523]
SPOPL (104378769): LOW QUALITY PROTEIN: speckle-type POZ protein-like [K10523]
MGRN1 (104378548): E3 ubiquitin-protein ligase MGRN1 [K10604; EC 2.3.2.27]
PTCH2 (104377951): patched 2 [K11101]
GLI1 (104382291): zinc finger protein GLI1 [K16797]
GLI2 (104375930): LOW QUALITY PROTEIN: zinc finger protein GLI2 [K16798]
KIF7 (104374230): kinesin family member 7 [K18806]
104384583: ellis van creveld syndrome protein 2 [K19608]
BOC (104376447): brother of CDO [K20020]
CDON (104378439): cell adhesion molecule-related/down-regulated by oncogenes [K20033]
MOSMO (104384384): modulator of smoothened protein [K23663]
EFCAB7 (104377255): EF-hand calcium-binding domain-containing protein 7 [K23852]
IQCE (104380568): IQ domain-contaning protein E [K24677]
HHAT (104370933): protein-cysteine N-palmitoyltransferase HHAT [K24678; EC 2.3.1.-]
HHATL (104384730): protein-cysteine N-palmitoyltransferase HHAT-like protein [K24679]
DISP1 (104372399): protein dispatched 1 [K24680]
SCUBE2 (104373332): signal peptide, CUB and EGF-like domain-containing protein 2 [K24706]

This pathway is Hedgehog signaling pathway - Tauraco erythrolophus (red-crested turaco).
KEGG pathway teo04340
Class: Environmental Information Processing > Signal transduction

The Hedgehog (Hh) signaling pathway has numerous roles in the control of cell proliferation, tissue patterning, stem cell maintenance and development. The primary cilium is an important center for transduction of the Hedgehog signal in vertebrates. In Hh's absence, the Ptch receptor localizes to the cilium, where it inhibits Smo activation. Gli proteins are phosphorylated by PKA, CKI and GSK3B and partially degraded into truncated Gli repressor form (GliR) that suppresses Hh target gene transcription in the nucleus. In Hh's presence, Ptch disappears from the cilium, and activated Smo contributes to the translocation of the protein complex Gli, Sufu, Kif7 to ciliary tip, where Gli dissociates from the negative regulator Sufu. The production of Gli activator form (GliA) occurs and the increased nuclear accumulation of GliA results in activation transcription of Hh target genes.
